Organism: Mus musculus (translated from human by orthology)
Evidence: text mining, prediction, high-throughput screens or automatic expansion of pathway diagrams; not curated as such by hand

Text-mined or predicted regulation:
- Transcription factors without a cited paper, each regulates transcription of [this gene product]: Ascl1, Clock, Fos, Grhl2, Mafb, Mbd2, Nfkb1, Nfkb2, Nr3c1, Pdx1, Rfx1, Tp63, Znf750 [ReMap, DoRothEA confidence D]; Cebpa, Ctcf, E2f1, Egr1, Esr1, Ets1, Foxa1, Gata2, Gata3, Hnf4a, Mitf, Runx1, Stat1, Tfap2c, Vdr [PAZAR, DoRothEA confidence D]

Target: Cracdl
Identifier: E0CXB3